Oxidative phosphorylation - Berryella wangjianweii
KEGG pathway bwa00190
Organism: Berryella wangjianweii (Prokaryotes > Bacteria > Actinomycetota > Berryella)
Projected from a reference pathway through KEGG orthologs, so not all of it need apply to this organism.
Class: Metabolism > Energy metabolism

[Genes]
HLV38_04435: cytochrome ubiquinol oxidase subunit I [K00425; EC 7.1.1.7]
cydB (HLV38_04430): cytochrome d ubiquinol oxidase subunit II [K00426; EC 7.1.1.7]
HLV38_04270: F0F1 ATP synthase subunit alpha [K02111; EC 7.1.2.2, 7.2.2.1]
atpD (HLV38_04260): F0F1 ATP synthase subunit beta [K02112; EC 7.1.2.2, 7.2.2.1]
atpG (HLV38_04265): ATP synthase F1 subunit gamma [K02115]
HLV38_04255: F0F1 ATP synthase subunit epsilon [K02114]
atpB (HLV38_04290): F0F1 ATP synthase subunit A [K02108]
atpF (HLV38_04280): F0F1 ATP synthase subunit B [K02109]
HLV38_04285: F0F1 ATP synthase subunit C [K02110]
HLV38_00380: putative manganese-dependent inorganic diphosphatase [K15986; EC 3.6.1.1]
HLV38_02830: HAD-IA family hydrolase [K06019; EC 3.6.1.1]
